Polypeptide chain elongation in Corallococcus terminator

Class: Protein biosynthesis. Proteins placed by automatic annotation (unreviewed entries).

Other members. Genes: efp (D7V88_06890, A0A3A8JRG3)
